Pathway: Lysine biosynthesis - Chlamydia trachomatis A2497
KEGG pathway cra00300
Organism: Chlamydia trachomatis A2497 (Prokaryotes > Bacteria > Chlamydiota > Chlamydia)
Derived from the reference map by orthology, which does not show that the pathway is active here.
Class: Metabolism > Amino acid metabolism

## Lysine biosynthesis, DAP aminotransferase pathway, aspartate => lysine (module M00527, partly present)
1. L-Aspartate => 4-Phospho-L-aspartate. ATP + L-Aspartate <=> ADP + 4-Phospho-L-aspartate (R00480, EC 2.7.2.4). Catalysed by aspartate kinase: CTO_0394.
2. 4-Phospho-L-aspartate => L-Aspartate 4-semialdehyde. L-Aspartate 4-semialdehyde + Orthophosphate + NADP+ <=> 4-Phospho-L-aspartate + NADPH + H+ (R02291, EC 1.2.1.11). Catalysed by aspartate-semialdehyde dehydrogenase: CTO_0395.
3. L-Aspartate 4-semialdehyde => (2S,4S)-4-Hydroxy-2,3,4,5-tetrahydrodipicolinate. L-Aspartate 4-semialdehyde + Pyruvate <=> (2S,4S)-4-Hydroxy-2,3,4,5-tetrahydrodipicolinate + H2O (R10147, EC 4.3.3.7). Catalysed by 4-hydroxy-tetrahydrodipicolinate synthase: CTO_0393.
4. (2S,4S)-4-Hydroxy-2,3,4,5-tetrahydrodipicolinate => 2,3,4,5-Tetrahydrodipicolinate. 2,3,4,5-Tetrahydrodipicolinate + NAD+ + H2O <=> (2S,4S)-4-Hydroxy-2,3,4,5-tetrahydrodipicolinate + NADH + H+ (R04198, EC 1.17.1.8). Catalysed by 4-hydroxy-tetrahydrodipicolinate reductase: CTO_0396. Alternatively: 2,3,4,5-Tetrahydrodipicolinate + NADP+ + H2O <=> (2S,4S)-4-Hydroxy-2,3,4,5-tetrahydrodipicolinate + NADPH + H+ (R04199, EC 1.17.1.8). Catalysed by 4-hydroxy-tetrahydrodipicolinate reductase: CTO_0396.
5. 2,3,4,5-Tetrahydrodipicolinate <=> LL-2,6-Diaminoheptanedioate. LL-2,6-Diaminoheptanedioate + 2-Oxoglutarate <=> 2,3,4,5-Tetrahydrodipicolinate + L-Glutamate + H2O (R07613, EC 2.6.1.83). Catalysed by LL-diaminopimelate aminotransferase: CTO_0425.
6. LL-2,6-Diaminoheptanedioate <=> meso-2,6-Diaminoheptanedioate (R02735, EC 5.1.1.7). Catalysed by diaminopimelate epimerase: CTO_0470.
7. meso-2,6-Diaminoheptanedioate => L-Lysine. Reaction R00451. No gene is listed for this step.

## Further reactions
- meso-2,6-Diaminoheptanedioate => UDP-N-acetylmuramoyl-L-alanyl-gamma-D-glutamyl-meso-2,6-diaminopimelate. ATP + UDP-N-acetylmuramoyl-L-alanyl-D-glutamate + meso-2,6-Diaminoheptanedioate <=> ADP + Orthophosphate + UDP-N-acetylmuramoyl-L-alanyl-gamma-D-glutamyl-meso-2,6-diaminopimelate (R02788, EC 6.3.2.13). Catalysed by UDP-N-acetylmuramoyl-L-alanyl-D-glutamate--2,6-diaminopimelate ligase: CTO_0291.
- UDP-N-acetylmuramoyl-L-alanyl-gamma-D-glutamyl-meso-2,6-diaminopimelate => UDP-N-acetylmuramoyl-L-alanyl-D-glutamyl-6-carboxy-L-lysyl-D-alanyl-D-alanine. ATP + UDP-N-acetylmuramoyl-L-alanyl-gamma-D-glutamyl-meso-2,6-diaminopimelate + D-Alanyl-D-alanine <=> ADP + Orthophosphate + UDP-N-acetylmuramoyl-L-alanyl-D-glutamyl-6-carboxy-L-lysyl-D-alanyl-D-alanine (R04617, EC 6.3.2.10). Catalysed by UDP-N-acetylmuramoyl-tripeptide--D-alanyl-D-alanine ligase: CTO_0826.
